Urate degradation in Pseudoclavibacter terrae

Class: Purine metabolism. Proteins placed by automatic annotation (unreviewed entries).

Sub-pathway: (S)-allantoin from urate
Step 1 of 3: factor independent urate hydroxylase (EC 1.7.3.3). Genes: pucL (F8O03_07220, A0A7J5B2E2)
  urate + O2 + H2O = 5-hydroxyisourate + H2O2 [RHEA:21368]
